Complex: Predicted complex DCAF17-ZMAT3
Organism: Homo sapiens
Complex Portal accession: CPX-20191

Components:
- DCAF17 (DDB1- and CUL4-associated factor 17, UniProt Q5H9S7)
- ZMAT3 (Zinc finger matrin-type protein 3, UniProt Q9HA38)

hu.MAP: huMAP3_02838.1
Evidence: machine learning method evidence used in automatic assertion (ECO:0008004)